Pathway: Pantothenate and CoA biosynthesis - Thermostichus vulcanus
KEGG pathway tvn00770
Organism: Thermostichus vulcanus (Prokaryotes > Bacteria > Cyanobacteriota > Thermostichus)
Genes are placed on KEGG's reference pathway by orthology. The organism may not use every step.
Class: Metabolism > Metabolism of cofactors and vitamins

## Coenzyme A biosynthesis, pantothenate => CoA (module M00120, complete in this genome)
Step 1: Pantothenate => D-4'-Phosphopantothenate. ATP + Pantothenate <=> ADP + D-4'-Phosphopantothenate (R03018, EC 2.7.1.33). Catalysed by type III pantothenate kinase: NIES2134_101550.
Step 2: D-4'-Phosphopantothenate => (R)-4'-Phosphopantothenoyl-L-cysteine. CTP + D-4'-Phosphopantothenate + L-Cysteine <=> CMP + Diphosphate + (R)-4'-Phosphopantothenoyl-L-cysteine (R04231, EC 6.3.2.5). Catalysed by phosphopantothenoylcysteine decarboxylase / phosphopantothenate---cysteine ligase: NIES2134_125300.
Step 3: (R)-4'-Phosphopantothenoyl-L-cysteine => Pantetheine 4'-phosphate. (R)-4'-Phosphopantothenoyl-L-cysteine <=> Pantetheine 4'-phosphate + CO2 (R03269, EC 4.1.1.36). Catalysed by phosphopantothenoylcysteine decarboxylase / phosphopantothenate---cysteine ligase: NIES2134_125300.
Step 4: Pantetheine 4'-phosphate <=> Dephospho-CoA. ATP + Pantetheine 4'-phosphate <=> Diphosphate + Dephospho-CoA (R03035, EC 2.7.7.3). Catalysed by pantetheine-phosphate adenylyltransferase: NIES2134_112990.
Step 5: Dephospho-CoA => CoA. ATP + Dephospho-CoA <=> ADP + CoA (R00130, EC 2.7.1.24). Catalysed by dephospho-CoA kinase: NIES2134_110220.

## Pantothenate biosynthesis, valine/L-aspartate => pantothenate (module M00119, partly present)
Step 1: L-Valine <=> 3-Methyl-2-oxobutanoic acid. L-Valine + 2-Oxoglutarate <=> 3-Methyl-2-oxobutanoic acid + L-Glutamate (R01214, EC 2.6.1.42). Catalysed by branched-chain amino acid aminotransferase: NIES2134_101940, NIES2134_122650.
Step 2: 3-Methyl-2-oxobutanoic acid => 2-Dehydropantoate. 5,10-Methylenetetrahydrofolate + 3-Methyl-2-oxobutanoic acid + H2O <=> Tetrahydrofolate + 2-Dehydropantoate (R01226, EC 2.1.2.11). Catalysed by 3-methyl-2-oxobutanoate hydroxymethyltransferase: panB (NIES2134_100960).
Step 3: 2-Dehydropantoate <=> (R)-Pantoate. Reaction R02472. No gene is listed for this step.
Step 4: New starting compound: L-Aspartate => beta-Alanine. Reaction R00489. No gene is listed for this step.
Step 5: (R)-Pantoate + beta-Alanine => Pantothenate. ATP + (R)-Pantoate + beta-Alanine <=> AMP + Diphosphate + Pantothenate (R02473, EC 6.3.2.1). Catalysed by pantoate ligase / CMP/dCMP kinase: panC (NIES2134_101140).

## Further reactions
CoA + Apo-[acyl-carrier protein] => Acyl-carrier protein + Adenosine 3',5'-bisphosphate. CoA + Apo-[acyl-carrier protein] <=> Adenosine 3',5'-bisphosphate + Acyl-carrier protein (R01625, EC 2.7.8.-). Catalysed by 4'-phosphopantetheinyl transferase: NIES2134_116460.
Pyruvate => (S)-2-Acetolactate. (S)-2-Acetolactate + CO2 <=> 2 Pyruvate (R00226, EC 2.2.1.6). Catalysed by acetolactate synthase I/II/III large subunit: ilvG (NIES2134_112600), ilvB (NIES2134_117490); acetolactate synthase I/III small subunit: ilvN (NIES2134_110400).
(S)-2-Acetolactate => (R)-2,3-Dihydroxy-3-methylbutanoate. (R)-2,3-Dihydroxy-3-methylbutanoate + NADP+ <=> (S)-2-Acetolactate + NADPH + H+ (R04439, EC 1.1.1.86). Catalysed by ketol-acid reductoisomerase: ilvC (NIES2134_121800).
(R)-2,3-Dihydroxy-3-methylbutanoate => 3-Methyl-2-oxobutanoic acid. (R)-2,3-Dihydroxy-3-methylbutanoate <=> 3-Methyl-2-oxobutanoic acid + H2O (R04441, EC 4.2.1.9). Catalysed by dihydroxy-acid dehydratase: ilvD (NIES2134_106840).
Pantetheine => Pantetheine 4'-phosphate. ATP + Pantetheine <=> ADP + Pantetheine 4'-phosphate (R02971, EC 2.7.1.33). Catalysed by type III pantothenate kinase: NIES2134_101550.
N-((R)-Pantothenoyl)-L-cysteine => (R)-4'-Phosphopantothenoyl-L-cysteine. ATP + N-((R)-Pantothenoyl)-L-cysteine <=> ADP + (R)-4'-Phosphopantothenoyl-L-cysteine (R04391, EC 2.7.1.33). Catalysed by type III pantothenate kinase: NIES2134_101550.

## Modules complete in this genome
Valine/isoleucine biosynthesis, pyruvate => valine / 2-oxobutanoate => isoleucine (M00019)
Coenzyme A biosynthesis, pantothenate => CoA (M00120)
